L-citrulline biosynthesis

Organism: Theobroma cacao
Source: CocoaCyc enzyme list, placed on PMN pathways by enzyme name (computationally predicted pathway/genome database)

Identifier: CITRULBIO-PWY
Pathway class: L-citrulline Biosynthesis
Linked pathways: L-proline -> L-proline biosynthesis I; L-glutamine -> L-glutamine biosynthesis I
Evidence in the reference record: computational

Summary (from the reference record of this pathway):
General Information: L-citrulline is a non-standard amino acid that is not normally incorporated into proteins during protein synthesis. The name citrulline was coined in 1930 from Citrullus lanatus var lanatus, the Latin name of the watermelon, from which it was first isolated. Citrulline might be an import metabolite involved in the shuttling of nitrogen between the mitochondrion and chloroplast. The existence of an ornithine-citrulline shuttle has been speculated. This shuttle would allow the safe transport of the toxic metabolite ammonia in the form of amino acids. The ornithine-citrulline shuttle also provides a means for the transport of carbon dioxide from mitochondria to plastids [PMID 16143558]. L-ornithine is an important precursor in the biosynthesis of polyamines. Note on the pathway's relevance in Arabidopsis: To the best of our knowledge, the pathway presented here has not been confirmed although all the steps of which it is composed have enzymes associated to them (experimentally demonstrated or not). For this reason, we have kept this pathway in the database until further evidence proves or disprove its existence. In plants, the conversion of L-glutamate to L-glutamate-5-semialdehyde is catalyzed by a bifunctional enzyme, δ1-pyrroline-5-carboxylate synthetase, that has both γ-glutamyl kinase and γ-glutamyl phosphate reductase activities [PMID 9223347].

Reactions in order:
1. L-glutamine + H2O => L-glutamate + ammonia + H+ (EC 3.5.1.38, 3.5.1.2; GLUTAMIN-RXN)
   enzyme: glutaminase, encoded by Thecc.02G065900, Thecc.07G099900, Thecc.10G113900, Thecc.02G000200, Thecc.07G192400, Thecc.01G121700, Thecc.05G135300, Thecc.02G066100, Thecc.01G310100, Thecc.09G298800, Thecc.03G279500, Thecc.09G123200, Thecc.05G015800, Thecc.03G195800, Thecc.01G101600, Thecc.06G090100, Thecc.03G143100, Thecc.05G242200, Thecc.04G266300, Thecc.09G049300, Thecc.02G329500, Thecc.09G257100
2. L-glutamate + ATP => γ-L-glutamyl 5-phosphate + ADP (EC 2.7.2.11; GLUTKIN-RXN)
   enzyme: glutamate 5-kinase, encoded by Thecc.10G034600, Thecc.05G032200
3. γ-L-glutamyl 5-phosphate + NADPH + H+ => L-glutamate 5-semialdehyde + phosphate + NADP+ (EC 1.2.1.41; GLUTSEMIALDEHYDROG-RXN)
   enzyme: glutamate-5-semialdehyde dehydrogenase, encoded by Thecc.10G034600, Thecc.05G032200
4. an electron-transfer quinone + L-proline [in] => an electron-transfer quinol + H+ [in] + (S)-1-pyrroline-5-carboxylate [in] (EC 1.5.5.2; RXN-14903; location: inner membrane (sensu Gram-negative Bacteria))
   enzyme: proline dehydrogenase, encoded by Thecc.04G145400
5. H+ + H2O + (S)-1-pyrroline-5-carboxylate <=> L-glutamate 5-semialdehyde (SPONTPRO-RXN; spontaneous)
6. L-glutamate + L-glutamate 5-semialdehyde => L-ornithine + 2-oxoglutarate (EC 2.6.1.13; ORNITHINE-GLU-AMINOTRANSFERASE-RXN)
   enzyme: ornithine aminotransferase, encoded by Thecc.06G147800
   follows step 3
7. H2O + L-arginine => urea + L-ornithine (EC 3.5.3.1; ARGINASE-RXN)
   enzyme: arginase, encoded by Thecc.08G173700, Thecc.08G173500
8. L-ornithine + carbamoyl phosphate <=> H+ + L-citrulline + phosphate (EC 2.1.3.3; ORNCARBAMTRANSFER-RXN)
   enzyme: ornithine carbamoyltransferase, encoded by Thecc.08G030400
   follows step 6

Genes (29): Thecc.02G065900, Thecc.07G099900, Thecc.10G113900, Thecc.02G000200, Thecc.07G192400, Thecc.01G121700, Thecc.05G135300, Thecc.02G066100, Thecc.01G310100, Thecc.09G298800, Thecc.03G279500, Thecc.09G123200, Thecc.05G015800, Thecc.03G195800, Thecc.01G101600, Thecc.06G090100, Thecc.03G143100, Thecc.05G242200, Thecc.04G266300, Thecc.09G049300, Thecc.02G329500, Thecc.09G257100, Thecc.10G034600, Thecc.05G032200, Thecc.04G145400, Thecc.06G147800, Thecc.08G173700, Thecc.08G173500, Thecc.08G030400
